Organism: Acetobacter ascendens. Proteins placed by automatic annotation (unreviewed entries).

Sub-pathway: formaldehyde from methylamine
Step 1 of 1: methylamine dehydrogenase (amicyanin) (EC 1.4.9.1). Genes: A4S02_09860 (A0A1D8QXF6)
  2 oxidized [amicyanin] + methylamine + H2O = 2 reduced [amicyanin] + formaldehyde + NH4(+) + 2 H(+) [RHEA:30207]

Not placed at a step:
Other members. Genes: A4S02_09870 (A0A1D8QXF4)

Pathway: methylamine degradation (one-carbon metabolism) in Acetobacter ascendens.
